Glycolate biosynthesis in Chelatococcus composti

Class: Organic acid metabolism. Proteins placed by automatic annotation (unreviewed entries).

Sub-pathway: glycolate from 2-phosphoglycolate
Step 1 of 1: phosphoglycolate phosphatase (EC 3.1.3.18). Genes: HNQ73_002358 (A0A841K8D8), HNQ73_001913 (A0A841KFU7)
  2-phosphoglycolate + H2O = glycolate + phosphate [RHEA:14369]
